Tetrahydrofolylpolyglutamate biosynthesis in Ardeotis kori

Class: Cofactor biosynthesis. Proteins placed by automatic annotation (unreviewed entries).

Member: tetrahydrofolate synthase (EC 6.3.2.17). Genes: Fpgs (ARDKOR_R03876, A0A7K8LIP8)
  (6S)-5,6,7,8-tetrahydrofolyl-(gamma-L-Glu)(n) + L-glutamate + ATP = (6S)-5,6,7,8-tetrahydrofolyl-(gamma-L-Glu)(n+1) + ADP + phosphate + H(+) [RHEA:10580]
